Organism: Falsiruegeria mediterranea M17. Proteins placed by automatic annotation (unreviewed entries).

Member: UDP-N-acetylglucosamine diphosphorylase (EC 2.7.7.23); glucosamine-1-phosphate N-acetyltransferase (EC 2.3.1.157). Genes: glmU (TRM7615_04823, A0A2R8CFS8)
  N-acetyl-alpha-D-glucosamine 1-phosphate + UTP + H(+) = UDP-N-acetyl-alpha-D-glucosamine + diphosphate [RHEA:13509]
  alpha-D-glucosamine 1-phosphate + acetyl-CoA = N-acetyl-alpha-D-glucosamine 1-phosphate + CoA + H(+) [RHEA:13725]
Member: UDP-3-O-(3-hydroxymyristoyl)glucosamine N-acyltransferase (EC 2.3.1.191). Genes: lpxD (TRM7615_02275, A0A2R8C8K5)
  a UDP-3-O-[(3R)-3-hydroxyacyl]-alpha-D-glucosamine + a (3R)-hydroxyacyl-[ACP] = a UDP-2-N,3-O-bis[(3R)-3-hydroxyacyl]-alpha-D-glucosamine + holo-[ACP] + H(+) [RHEA:53836]

Pathway: LPS lipid A biosynthesis (bacterial outer membrane biogenesis) in Falsiruegeria mediterranea M17.
